FAD biosynthesis in Helicobacter marmotae

Class: Cofactor biosynthesis. Proteins placed by automatic annotation (unreviewed entries).

Sub-pathway: FAD from FMN
Step 1 of 1: FAD synthase (EC 2.7.7.2); riboflavin kinase (EC 2.7.1.26). Genes: CQA63_05250 (A0A3D8I3U0)
  FMN + ATP + H(+) = FAD + diphosphate [RHEA:17237]
  riboflavin + ATP = FMN + ADP + H(+) [RHEA:14357]
